Fatty acid biosynthesis in Mycoplasmopsis gallopavonis

Class: Lipid metabolism. Proteins placed by automatic annotation (unreviewed entries).

Other members. Genes: MCYN0201 (NCTC10186_00284, A0A449AZ90)
